Oxidative phosphorylation - Leishmania braziliensis
KEGG pathway lbz00190
Organism: Leishmania braziliensis (Eukaryotes > Protists > Euglenozoa > Kinetoplasts)
The steps and any description are KEGG's general ones. This genome's genes are matched to them by orthology.
Class: Metabolism > Energy metabolism

## Reactions
  Succinate + Quinone => Fumarate + Hydroquinone. Quinone + Succinate <=> Hydroquinone + Fumarate (R02164, EC 1.3.5.1). Catalysed by succinate dehydrogenase (ubiquinone) flavoprotein subunit: LBRM_24_1690.
  Ubiquinone + NADH + H+ => Ubiquinol + NAD+. Ubiquinone + NADH + H+ + 4 H+ <=> Ubiquinol + NAD+ + 4 H+ (R11945, EC 7.1.1.2). Catalysed by NADH dehydrogenase (ubiquinone) Fe-S protein 1: LBRM_18_1520; NADH dehydrogenase (ubiquinone) Fe-S protein 7: LBRM_27_0820; NADH dehydrogenase (ubiquinone) flavoprotein 1: LBRM_05_0980; NADH dehydrogenase (ubiquinone) flavoprotein 2: LBRM_17_0250.
  Ubiquinone + Succinate <=> Ubiquinol + Fumarate (R13223, EC 1.3.5.1). Catalysed by succinate dehydrogenase (ubiquinone) flavoprotein subunit: LBRM_24_1690.

## Other genes on the map
  LBRM_34_1930: conserved hypothetical protein [K03953]
  ACP (LBRM_27_0300): putative acyl carrier protein [K03955]
  LBRM_35_5640: putative NADH dehydrogenase [K03885; EC 1.6.5.9]
  LBRM_34_1450: putative reiske iron-sulfur protein precursor [K00411; EC 7.1.1.8]
  LBRM_07_0060: putative cytochrome c1, heme protein,mitochondrial precursor [K00413]
  LBRM_31_2920: ubiquinol-cytochrome-c reductase-like protein [K00416]
  LBRM_34_0140: conserved hypothetical protein [K00417]
  LBRM_23_1760: putative protoheme IX farnesyltransferase [K02257; EC 2.5.1.141]
  LBRM_21_2020: putative cytochrome c oxidase subunit VI [K02267]
  LBRM_03_0110: putative cytochrome c oxidase assembly protein [K02258]
  LBRM_28_2890: cytochrome oxidase assembly protein-like protein [K02259; EC 1.17.99.9]
  LBRM_03_0640: putative cytochrome c oxidase copper chaperone [K02260]
  LBRM_16_1360: putative cytochrome c [K08738]
  LBRM_16_1370: putative cytochrome c [K08738]
  LBRM_05_0520: ATPase alpha subunit [K02132]
  LBRM_25_1150: putative ATPase beta subunit [K02133; EC 7.1.2.2]
  LBRM_33_0830: ATP synthase F1 subunit gamma protein [K02136]
  LBRM_30_3630: putative ATP synthase, epsilon chain [K02134]
  LBRM_21_0820: putative ATPase subunit 9 [K02128]
  LBRM_26_0480: putative ATPase subunit 9 [K02128]
  LBRM_20_3260: putative vacuolar ATP synthase catalytic subunit A [K02145; EC 7.1.2.2]
  LBRM_28_2630: putative vacuolar ATP synthase subunit B [K02147]
  LBRM_18_0620: putative vacuolar ATP synthase subunit C [K02148]
  LBRM_34_0690: putative vacuolar ATP synthase subunit D [K02149]
  LBRM_35_3320: putative ATP synthase [K02150]
  LBRM_12_0480: putative vacuolar ATP synthase subunit [K02151]
  LBRM_23_0370: putative (H+)-ATPase G subunit [K02152]
  LBRM_21_1580: putative ATP synthase [K02144]
  LBRM_23_1750: putative vacuolar proton translocating ATPase subunit A [K02154]
  LBRM_32_1010: putative vacuolar proton-ATPase-like protein [K02154]
  LBRM_23_0150: putative vacuolar type h+ ATPase subunit [K02155]
  LBRM_28_1250: putative vacuolar type h+ ATPase subunit [K02155]
  LBRM_33_0850: putative vacuolar ATP synthase [K02155]
  LBRM_33_0860: putative vacuolar ATP synthase [K02155]
  LBRM_30_3690: putative V-type ATPase, C subunit [K03661]
  LBRM_05_1140: vacuolar ATPase subunit-like protein [K02146]
  LBRM_28_0660: conserved hypothetical protein [K02153]
  LBRM_18_1550: putative P-type H+-ATPase [K01535; EC 7.1.2.1]
  LBRM_03_0820: putative inorganic pyrophosphatase [K01507; EC 3.6.1.1]
  LBRM_19_0110: acidocalcisomal pyrophosphatase [K01507; EC 3.6.1.1]
